Purine nucleoside salvage in Flexivirga oryzae

Class: Purine metabolism. Proteins placed by automatic annotation (unreviewed entries).

Member: purine-nucleoside phosphorylase (EC 2.4.2.1). Genes: FHU39_002682 (A0A839N9L1)
  a purine D-ribonucleoside + phosphate = a purine nucleobase + alpha-D-ribose 1-phosphate [RHEA:19805]
Member: purine-nucleoside phosphorylase (EC 2.4.2.1). Genes: FHU39_002505 (A0A839NCT8)
  a purine 2'-deoxy-D-ribonucleoside + phosphate = a purine nucleobase + 2-deoxy-alpha-D-ribose 1-phosphate [RHEA:36431]
